L-arginine biosynthesis in Microvirgula aerodenitrificans

Class: Amino-acid biosynthesis. Proteins placed by automatic annotation (unreviewed entries).

Sub-pathway: N(2)-acetyl-L-ornithine from L-glutamate
Step 1 of 4: amino-acid N-acetyltransferase (EC 2.3.1.1). Genes: argA (DAI18_03070, A0A2S0P751)
  L-glutamate + acetyl-CoA = N-acetyl-L-glutamate + CoA + H(+) [RHEA:24292]
Step 1 of 4: amino-acid N-acetyltransferase (EC 2.3.1.1); glutamate N-acetyltransferase (EC 2.3.1.35). Genes: argJ (DAI18_03110, A0A2S0P716)
  L-glutamate + acetyl-CoA = N-acetyl-L-glutamate + CoA + H(+) [RHEA:24292]
  N(2)-acetyl-L-ornithine + L-glutamate = N-acetyl-L-glutamate + L-ornithine [RHEA:15349]
Step 2 of 4: acetylglutamate kinase (EC 2.7.2.8). Genes: argB (DAI18_04070, A0A2S0P7K3)
  N-acetyl-L-glutamate + ATP = N-acetyl-L-glutamyl 5-phosphate + ADP [RHEA:14629]
Step 3 of 4: N-acetyl-gamma-glutamyl-phosphate reductase (EC 1.2.1.38). Genes: argC (DAI18_03685, A0A2S0P762)
  N-acetyl-L-glutamate 5-semialdehyde + phosphate + NADP(+) = N-acetyl-L-glutamyl 5-phosphate + NADPH + H(+) [RHEA:21588]
Step 4 of 4: acetylornithine transaminase (EC 2.6.1.11). Genes: argD (DAI18_17460, A0A2S0PE46), argD (DAI18_01130, A0A2U3THB1)
  N(2)-acetyl-L-ornithine + 2-oxoglutarate = N-acetyl-L-glutamate 5-semialdehyde + L-glutamate [RHEA:18049]

Sub-pathway: carbamoyl phosphate from bicarbonate
Step 1 of 1: carbamoyl-phosphate synthase (glutamine-hydrolyzing) (EC 6.3.5.5). Genes: carA (DAI18_04665, A0A2S0P7M2)
  hydrogencarbonate + L-glutamine + 2 ATP + H2O = carbamoyl phosphate + L-glutamate + 2 ADP + phosphate + 2 H(+) [RHEA:18633]
  L-glutamine + H2O = L-glutamate + NH4(+) [RHEA:15889]
Step 1 of 1: carbamoyl-phosphate synthase (glutamine-hydrolyzing) (EC 6.3.5.5); carbamoyl-phosphate synthase (ammonia) (EC 6.3.4.16). Genes: carB (DAI18_04655, A0A2S0P7U0)
  hydrogencarbonate + L-glutamine + 2 ATP + H2O = carbamoyl phosphate + L-glutamate + 2 ADP + phosphate + 2 H(+) [RHEA:18633]
  hydrogencarbonate + NH4(+) + 2 ATP = carbamoyl phosphate + 2 ADP + phosphate + 2 H(+) [RHEA:18029]

Sub-pathway: L-arginine from L-ornithine and carbamoyl phosphate
Step 1 of 3: ornithine carbamoyltransferase (EC 2.1.3.3). Genes: DAI18_03365 (A0A2S0P6Z7), DAI18_03345 (A0A2S0P708)
  carbamoyl phosphate + L-ornithine = L-citrulline + phosphate + H(+) [RHEA:19513]
Step 2 of 3: argininosuccinate synthase (EC 6.3.4.5). Genes: argG (DAI18_18780, A0A2S0PEQ2)
  L-citrulline + L-aspartate + ATP = 2-(N(omega)-L-arginino)succinate + AMP + diphosphate + H(+) [RHEA:10932]
Step 3 of 3: argininosuccinate lyase (EC 4.3.2.1). Genes: argH (DAI18_05770, A0A2S0P891)
  2-(N(omega)-L-arginino)succinate = fumarate + L-arginine [RHEA:24020]
